RNA processing > organelle machinery > RNA modification > C-to-U RNA editing
Arabidopsis thaliana, MapMan bin assignment (PLAZA 5.0)

Identifier: 16.11.3.3
Parent bin: RNA processing > organelle machinery > RNA modification
Child terms with annotated genes: RNA processing > organelle machinery > RNA modification > C-to-U RNA editing > RNA editing factor (MORF) (8); RNA processing > organelle machinery > RNA modification > C-to-U RNA editing > RNA editing factor (ORRM) (6); RNA processing > organelle machinery > RNA modification > C-to-U RNA editing > RNA editing factor (OZ) (4); RNA processing > organelle machinery > RNA modification > C-to-U RNA editing > PPR-type RNA editing factor activities (71); RNA processing > organelle machinery > RNA modification > C-to-U RNA editing > RNA editing co-factor (WTG1) (1)

RNA processing > organelle machinery > RNA modification > C-to-U RNA editing > RNA editing factor (MORF) (8):
MORF1, AT1G72530, MORF6, MORF3, MORF9, MORF4, AT1G32580, RIP1

RNA processing > organelle machinery > RNA modification > C-to-U RNA editing > RNA editing factor (ORRM) (6):
- GR-RBP2 (glycine-rich RNA-binding protein 2)
- AT3G20930 (RNA-binding (RRM/RBD/RNP motifs) family protein)
- AT5G54580 (RNA-binding (RRM/RBD/RNP motifs) family protein)
- GR-RBP3 (glycine-rich RNA-binding protein 3)
- GR-RBP5 (glycine-rich RNA-binding protein 5)
- GRP4 (glycine-rich RNA-binding protein 4)

RNA processing > organelle machinery > RNA modification > C-to-U RNA editing > RNA editing factor (OZ) (4):
AT1G48570, AT1G55040, AT1G70650, VAR3

RNA processing > organelle machinery > RNA modification > C-to-U RNA editing > PPR-type RNA editing factor activities (71):
- MEF8S (Pentatricopeptide repeat (PPR) superfamily protein)
- AT1G25360 (Pentatricopeptide repeat (PPR) superfamily protein)
- AT4G15720 (Tetratricopeptide repeat (TPR)-like superfamily protein)
- AT3G15590 (Tetratricopeptide repeat (TPR)-like superfamily protein)
- SLO1 (SLOW GROWTH 1)
- AT5G66520 (Tetratricopeptide repeat (TPR)-like superfamily protein)
- AT3G22150 (Tetratricopeptide repeat (TPR)-like superfamily protein)
- MEF1 (mitochondrial RNAediting factor 1)
- EMB2261 (Tetratricopeptide repeat (TPR)-like superfamily protein)
- OTP84 (Tetratricopeptide repeat (TPR)-like superfamily protein)
- AT3G18020 (Pentatricopeptide repeat (PPR) superfamily protein)
- LPA66 (Pentatricopeptide repeat (PPR) superfamily protein)
- AT4G37380 (Tetratricopeptide repeat (TPR)-like superfamily protein)
- RARE1 (Pentatricopeptide repeat (PPR) superfamily protein)
- CRR22 (Pentatricopeptide repeat (PPR) superfamily protein)
- AT5G08305 (Pentatricopeptide repeat (PPR) superfamily protein)
- OTP81 (Tetratricopeptide repeat (TPR)-like superfamily protein)
- ECB2 (Tetratricopeptide repeat (TPR)-like superfamily protein)
- PDE247 (Tetratricopeptide repeat (TPR)-like superfamily protein)
- AT4G38010 (Pentatricopeptide repeat (PPR-like) superfamily protein)
- CRR21 (Tetratricopeptide repeat (TPR)-like superfamily protein)
- OTP82 (Tetratricopeptide repeat (TPR)-like superfamily protein)
- AT3G22690 (LOW protein: PPR containing-like protein)
- MEF18 (mitochondrial editing factor 18)
- AT3G14330 (Tetratricopeptide repeat (TPR)-like superfamily protein)
- PPR596 (PENTATRICOPEPTIDE REPEAT 596)
- AT1G15480 (Tetratricopeptide repeat (TPR)-like superfamily protein)
- MEF20 (mitochondrial editing factor 20)
- MEF21 (mitochondrial editing factor 21)
- CRR28 (Tetratricopeptide repeat (TPR)-like superfamily protein)
- SLO2 (Pentatricopeptide repeat (PPR) superfamily protein)
- AT3G09040 (Pentatricopeptide repeat (PPR) superfamily protein)
- AT2G15690 (Tetratricopeptide repeat (TPR)-like superfamily protein)
- OTP87 (pentatricopeptide (PPR) repeat-containing protein)
- AT1G64310 (Tetratricopeptide repeat (TPR)-like superfamily protein)
- AT4G18520 (Pentatricopeptide repeat (PPR) superfamily protein)
- AT4G14050 (Pentatricopeptide repeat (PPR) superfamily protein)
- CRR2 (Tetratricopeptide repeat (TPR)-like superfamily protein)
- AT1G29710 (Tetratricopeptide repeat (TPR)-like superfamily protein)
- AT3G13880 (Tetratricopeptide repeat (TPR)-like superfamily protein)
- AT4G21300 (Tetratricopeptide repeat (TPR)-like superfamily protein)
- MEF7 (Tetratricopeptide repeat (TPR)-like superfamily protein)
- AT1G19720 (Pentatricopeptide repeat (PPR-like) superfamily protein)
- MEF22 (mitochondrial editing factor 22)
- AT3G11460 (Pentatricopeptide repeat (PPR) superfamily protein)
- PGN (Tetratricopeptide repeat (TPR)-like superfamily protein)
- OTP86 (Tetratricopeptide repeat (TPR)-like superfamily protein)
- AT2G34370 (Pentatricopeptide repeat (PPR) superfamily protein)
- AT3G03580 (Tetratricopeptide repeat (TPR)-like superfamily protein)
- AHG11 (Pentatricopeptide repeat (PPR-like) superfamily protein)
- DOT4 (Pentatricopeptide repeat (PPR) superfamily protein)
- AT3G25060 (Tetratricopeptide repeat (TPR)-like superfamily protein)
- MEF29 (Pentatricopeptide repeat (PPR) superfamily protein)
- REME1 (Pentatricopeptide repeat (PPR) superfamily protein)
- EMB3103 (Pentatricopeptide repeat (PPR) superfamily protein)
- AT5G06540 (Pentatricopeptide repeat (PPR) superfamily protein)
- MEF14 (Phosphoglycerate mutase family protein)
- AT4G14170 (Pentatricopeptide repeat (PPR) superfamily protein)
- AT2G35030 (Pentatricopeptide repeat (PPR) superfamily protein)
- AT3G49740 (Tetratricopeptide repeat (TPR)-like superfamily protein)
- OTP85 (Pentatricopeptide repeat (PPR) superfamily protein)
- AT4G32430 (Pentatricopeptide repeat (PPR) superfamily protein)
- AT3G02330 (Pentatricopeptide repeat (PPR) superfamily protein)
- MEF3 (Pentatricopeptide repeat (PPR) superfamily protein)
- MEF19 (mitochondrial editing factor 19)
- MEF9 (mitochondrial editing factor 9)
- AT1G12850 (Phosphoglycerate mutase family protein)
- LOI1 (Pentatricopeptide repeat (PPR) superfamily protein)
- AT1G17630 (Pentatricopeptide repeat (PPR-like) superfamily protein)
- MEF8 (Tetratricopeptide repeat (TPR)-like superfamily protein)
- CRR4 (Pentatricopeptide repeat (PPR) superfamily protein)

RNA processing > organelle machinery > RNA modification > C-to-U RNA editing > RNA editing co-factor (WTG1) (1):
- AT5G53080 (Tetratricopeptide repeat (TPR)-like superfamily protein)
